RNA processing > organelle machinery > pre-mRNA splicing > mitochondrial RNA splicing > group-II intron splicing > type-I splicing factor (nMAT1/2)
Lonicera japonica, MapMan bin assignment (PLAZA 5.0)

Identifier: 16.11.4.2.1.2
Parent bin: RNA processing > organelle machinery > pre-mRNA splicing > mitochondrial RNA splicing > group-II intron splicing

Genes assigned to this bin (2):
- Lj1P1187T27
- Lj8P288T36
